XMP biosynthesis via de novo pathway in Colletotrichum simmondsii

Class: Purine metabolism. Proteins placed by automatic annotation (unreviewed entries).

Sub-pathway: XMP from IMP
Step 1 of 1: IMP dehydrogenase (EC 1.1.1.205). Genes: CSIM01_00201 (A0A135SMI6)
  IMP + NAD(+) + H2O = XMP + NADH + H(+) [RHEA:11708]
